Organism: Qipengyuania gaetbuli. Proteins placed by automatic annotation (unreviewed entries).

Sub-pathway: pyridoxine 5'-phosphate from D-erythrose 4-phosphate
Step 4 of 5: 4-hydroxythreonine-4-phosphate dehydrogenase (EC 1.1.1.262). Genes: pdxA (GRI42_01685, A0A844XVV1)
  4-(phosphooxy)-L-threonine + NAD(+) = 3-amino-2-oxopropyl phosphate + CO2 + NADH [RHEA:32275]
Step 5 of 5: pyridoxine 5'-phosphate synthase (EC 2.6.99.2). Genes: pdxJ (GRI42_07400, A0A844Y114)
  3-amino-2-oxopropyl phosphate + 1-deoxy-D-xylulose 5-phosphate = pyridoxine 5'-phosphate + phosphate + 2 H2O + H(+) [RHEA:15265]

Pathway: pyridoxine 5'-phosphate biosynthesis (cofactor biosynthesis) in Qipengyuania gaetbuli.
